Solute transport > channels > VIC superfamily > cyclic nucleotide-gated cation channel (CNGC)
Hordeum vulgare, MapMan bin assignment (PLAZA 5.0)

Identifier: 24.3.2.4
Parent bin: Solute transport > channels > VIC superfamily

Genes assigned to this bin (16):
- Horvu_MOREX_1H01G122400
- Horvu_MOREX_1H01G419000
- Horvu_MOREX_2H01G714900
- Horvu_MOREX_3H01G465400
- Horvu_MOREX_4H01G126400
- Horvu_MOREX_5H01G378700
- Horvu_MOREX_5H01G528700
- Horvu_MOREX_5H01G546200
- Horvu_MOREX_5H01G573800
- Horvu_MOREX_6H01G279100
- Horvu_MOREX_6H01G320300
- Horvu_MOREX_6H01G348100
- Horvu_MOREX_6H01G494900
- Horvu_MOREX_6H01G527400
- Horvu_MOREX_7H01G172800
- Horvu_MOREX_7H01G456900
